Gluconeogenesis in Algoriphagus lacus

Class: Carbohydrate biosynthesis. Proteins placed by automatic annotation (unreviewed entries).

Member: pyruvate, water dikinase (EC 2.7.9.2). Genes: D0X99_01130 (A0A418PVY8)
  pyruvate + ATP + H2O = phosphoenolpyruvate + AMP + phosphate + 2 H(+) [RHEA:11364]
Member: glucose-6-phosphate isomerase (EC 5.3.1.9). Genes: pgi (D0X99_18890, A0A418PM13)
  alpha-D-glucose 6-phosphate = beta-D-fructose 6-phosphate [RHEA:11816]
Member: triose-phosphate isomerase (EC 5.3.1.1). Genes: tpiA (D0X99_01905, A0A418PWM4)
  D-glyceraldehyde 3-phosphate = dihydroxyacetone phosphate [RHEA:18585]
Member: phosphoenolpyruvate carboxykinase (ATP) (EC 4.1.1.49). Genes: pckA (D0X99_09205, A0A418PRW5)
  oxaloacetate + ATP = phosphoenolpyruvate + ADP + CO2 [RHEA:18617]
